Thymidylate biosynthesis in Candidatus Gromoviella agglomerans Sp8-1

Genome GCF_021065005.1 (Alphaproteobacteria); 1 of 7 orthologous groups present.

- Dut, dUTP pyrophosphatase (dUTPase) (COG0756; EC 3.6.1.23): Gromo_RS00275 (WP_231158972.1, 147 aa)
  dUTP + H2O = dUMP + diphosphate + H(+)
Not found in this genome: NrdD (COG1328), Dcd (COG0717), Dut2 (COG4508), ThyA (COG0207), ThyX (COG1351), Tmk (COG0125)
